Dioxin degradation - Mycobacterium pseudoshottsii
KEGG pathway mpse00621
Organism: Mycobacterium pseudoshottsii (Prokaryotes > Bacteria > Actinomycetota > Mycobacterium)
Projected from a reference pathway through KEGG orthologs, so not all of it need apply to this organism.
Class: Metabolism > Xenobiotics biodegradation and metabolism

Dioxins and dioxin-like compounds, including PCDDs, PCDFs and PCBs, are persistent organic pollutants (POPs) that are resistant to environmental degradation. However, POPs can be degraded by certain microorganisms with acquisition of a novel set of enzymes, such as biphenyl degradation by Paraburkholderia xenovorans LB400 involving four novel enzymes encoded in operon-like structures. DDT, another POP, and carbazol are also known to be degraded in similar pathways.

## Reactions
- 2-Hydroxy-2,4-pentadienoate => 4-Hydroxy-2-oxopentanoate. 2-Hydroxy-2,4-pentadienoate + H2O <=> 4-Hydroxy-2-oxopentanoate (R02601, EC 4.2.1.80). Catalysed by 2-keto-4-pentenoate hydratase: hsaE (MPSD_52220).
- 4-Hydroxy-2-oxopentanoate => Pyruvate + Acetaldehyde. Acetaldehyde + Pyruvate <=> 4-Hydroxy-2-oxopentanoate (R00750, EC 4.1.3.39). Catalysed by 4-hydroxy 2-oxovalerate aldolase: mhpE (MPSD_43480), MPSD_52200.
- Acetaldehyde => Acetyl-CoA. Acetaldehyde + CoA + NAD+ <=> Acetyl-CoA + NADH + H+ (R00228, EC 1.2.1.10). Catalysed by acetaldehyde dehydrogenase: mhpF (MPSD_43490), MPSD_52210.
